Organism: Pontivivens ytuae. Proteins placed by automatic annotation (unreviewed entries).

Sub-pathway: (S)-dihydroorotate from bicarbonate
Step 1 of 3: carbamoyl-phosphate synthase (glutamine-hydrolyzing) (EC 6.3.5.5); glutaminase (EC 3.5.1.2). Genes: carA (I0K15_17595, A0A7S9QCP1)
  hydrogencarbonate + L-glutamine + 2 ATP + H2O = carbamoyl phosphate + L-glutamate + 2 ADP + phosphate + 2 H(+) [RHEA:18633]
  L-glutamine + H2O = L-glutamate + NH4(+) [RHEA:15889]
Step 1 of 3: carbamoyl-phosphate synthase (glutamine-hydrolyzing) (EC 6.3.5.5); carbamoyl-phosphate synthase (ammonia) (EC 6.3.4.16). Genes: carB (I0K15_13650, A0A7S9LPD2)
  hydrogencarbonate + L-glutamine + 2 ATP + H2O = carbamoyl phosphate + L-glutamate + 2 ADP + phosphate + 2 H(+) [RHEA:18633]
  hydrogencarbonate + NH4(+) + 2 ATP = carbamoyl phosphate + 2 ADP + phosphate + 2 H(+) [RHEA:18029]
Step 2 of 3: aspartate carbamoyltransferase (EC 2.1.3.2). Genes: pyrB (I0K15_09680, A0A7S9QF78)
  carbamoyl phosphate + L-aspartate = N-carbamoyl-L-aspartate + phosphate + H(+) [RHEA:20013]
Step 3 of 3: dihydroorotase (EC 3.5.2.3). Genes: pyrC (I0K15_11065, A0A7S9LNI0)
  (S)-dihydroorotate + H2O = N-carbamoyl-L-aspartate + H(+) [RHEA:24296]

Sub-pathway: orotate from (S)-dihydroorotate (quinone route)
Step 1 of 1: dihydroorotate dehydrogenase (quinone) (EC 1.3.5.2). Genes: I0K15_14435 (A0A7S9LQQ9)
  (S)-dihydroorotate + a quinone = orotate + a quinol [RHEA:30187]

Sub-pathway: UMP from orotate
Step 1 of 2: orotate phosphoribosyltransferase (EC 2.4.2.10). Genes: pyrE (I0K15_11075, A0A7S9LNJ2)
  orotidine 5'-phosphate + diphosphate = orotate + 5-phospho-alpha-D-ribose 1-diphosphate [RHEA:10380]
Step 2 of 2: orotidine-5'-phosphate decarboxylase (EC 4.1.1.23). Genes: pyrF (I0K15_11950, A0A7S9QBP1)
  orotidine 5'-phosphate + H(+) = UMP + CO2 [RHEA:11596]

Pathway: UMP biosynthesis via de novo pathway (pyrimidine metabolism) in Pontivivens ytuae.
